Organism: Veillonella denticariosi JCM 15641. Proteins placed by automatic annotation (unreviewed entries).

Sub-pathway: 2-hydroxy-3-oxobutyl phosphate from D-ribulose 5-phosphate
Step 1 of 1: 3,4-dihydroxy-2-butanone-4-phosphate synthase (EC 4.1.99.12); GTP cyclohydrolase II (EC 3.5.4.25). Genes: ribBA (VEHSUH05_07160, A0A2S7Z768)
  D-ribulose 5-phosphate = (2S)-2-hydroxy-3-oxobutyl phosphate + formate + H(+) [RHEA:18457]
  GTP + 4 H2O = 2,5-diamino-6-hydroxy-4-(5-phosphoribosylamino)-pyrimidine + formate + 2 phosphate + 3 H(+) [RHEA:23704]

Sub-pathway: 5-amino-6-(D-ribitylamino)uracil from GTP
Step 2 of 4: diaminohydroxyphosphoribosylaminopyrimidine deaminase (EC 3.5.4.26); 5-amino-6-(5-phosphoribosylamino)uracil reductase (EC 1.1.1.193). Genes: ribD (VEHSUH05_07170, A0A2S7Z794)
  2,5-diamino-6-hydroxy-4-(5-phosphoribosylamino)-pyrimidine + H2O + H(+) = 5-amino-6-(5-phospho-D-ribosylamino)uracil + NH4(+) [RHEA:21868]
  5-amino-6-(5-phospho-D-ribitylamino)uracil + NADP(+) = 5-amino-6-(5-phospho-D-ribosylamino)uracil + NADPH + H(+) [RHEA:17845]

Sub-pathway: riboflavin from 2-hydroxy-3-oxobutyl phosphate and 5-amino-6-(D-ribitylamino)uracil
Step 1 of 2: 6,7-dimethyl-8-ribityllumazine synthase (EC 2.5.1.78). Genes: ribH (VEHSUH05_07155, A0A2S7Z7C1)
  (2S)-2-hydroxy-3-oxobutyl phosphate + 5-amino-6-(D-ribitylamino)uracil = 6,7-dimethyl-8-(1-D-ribityl)lumazine + phosphate + 2 H2O + H(+) [RHEA:26152]

Pathway: riboflavin biosynthesis (cofactor biosynthesis) in Veillonella denticariosi JCM 15641.
